Malonyl-CoA biosynthesis in Flavobacterium hercynium

Class: Lipid metabolism. Proteins placed by automatic annotation (unreviewed entries).

Sub-pathway: malonyl-CoA from acetyl-CoA
Step 1 of 1: biotin carboxylase (EC 6.3.4.14). Genes: B0A66_16295 (A0A226GZE8)
  N(6)-biotinyl-L-lysyl-[protein] + hydrogencarbonate + ATP = N(6)-carboxybiotinyl-L-lysyl-[protein] + ADP + phosphate + H(+) [RHEA:13501]
Step 1 of 1: acetyl-CoA carboxytransferase (EC 2.1.3.15). Genes: accD (B0A66_08990, A0A226HFD4), accA (B0A66_02425, A0A226HPJ5)
  N(6)-carboxybiotinyl-L-lysyl-[protein] + acetyl-CoA = N(6)-biotinyl-L-lysyl-[protein] + malonyl-CoA [RHEA:54728]
